# Protein export - Jeotgalicoccus sp. ATCC 8456
KEGG pathway jea03060
Organism: Jeotgalicoccus sp. ATCC 8456 (Prokaryotes > Bacteria > Bacilli > Jeotgalicoccus)
Projected from a reference pathway through KEGG orthologs, so not all of it need apply to this organism.
Class: Genetic Information Processing > Folding, sorting and degradation

The protein export is the active transport of proteins from the cytoplasm to the exterior of the cell, or to the periplasmic compartment in Gram-negative bacteria. The sec dependent pathway is the general protein export system that transports newly synthesized proteins into or across the cell membrane. The translocation channel is formed from a conserved trimeric membrane protein complex, called the Sec61/SecY complex. The twin-arginine translocation (Tat) pathway is another protein transport system that transports folded proteins in bacteria, archaea, and chloroplasts. Many Tat systems comprise three functionally different membrane proteins, TatA, TatB, and TatC, but TatA and TatE seem to have overlapping functions, with TatA having by far the more important role.

Genes
* secY (JEM45_06315): preprotein translocase subunit SecY [K03076]
* secE (JEM45_08765): preprotein translocase subunit SecE [K03073]
* secG (JEM45_05075): preprotein translocase subunit SecG [K03075]
* secDF (JEM45_02780): protein translocase subunit SecDF [K12257]
* yajC (JEM45_02785): preprotein translocase subunit YajC [K03210]
* yidC (JEM45_09730): membrane protein insertase YidC [K03217]
* secA (JEM45_05230): preprotein translocase subunit SecA [K03070; EC 7.4.2.8]
* ffh (JEM45_03710): signal recognition particle protein [K03106; EC 3.6.5.4]
* ffs (JEM45_08410): signal recognition particle sRNA large type [K01983]
* ftsY (JEM45_03720): signal recognition particle-docking protein FtsY [K03110]
* JEM45_09900: twin-arginine translocase TatA/TatE family subunit [K03116]
* tatC (JEM45_04530): twin-arginine translocase subunit TatC [K03118]
* tatC (JEM45_09905): twin-arginine translocase subunit TatC [K03118]
* lepB (JEM45_04745): signal peptidase I [K03100; EC 3.4.21.89]
* lspA (JEM45_03915): signal peptidase II [K03101; EC 3.4.23.36]
